ING4: predicted functional interactions
Reactome functional interaction network. Organism: Homo sapiens.

- ING4 has a predicted functional interaction (classifier score) with ASXL1 (0.89), BECN1 (0.89), BRD1 (0.95), BRPF1 (0.95), BRPF3 (0.95), CNBP (0.89), DPY30 (0.90), EP300 (0.89), EZH2 (0.89), H4C1 (0.89), ING2 (0.88), ING3 (0.92), ING5 (0.97), KAT6A (0.92), KAT8 (0.92), KMT2A (0.89), MEN1 (0.89), PCGF1 (0.90), SMARCA5 (0.89), SUDS3 (0.92), SUZ12 (0.93).